2,5-dichlorotoluene degradation in Roseitalea porphyridii
Subsystem of Roseitalea-porphyridii (paromita98/RECONSTRUCTION-OF-GENOME-SCALE-METABOLIC-MODEL), a genome-scale metabolic model of Roseitalea porphyridii. It holds 4 reactions.

1. rxn04646, EC 1.14.12.26
   H+ + O2 + NADH + Trichlorobenzene A → NAD + 3,4,6-Trichloro-cis-1,2-dihydroxycyclohexa-3,5-diene  (cytosol)

2. rxn04671, EC 1.14.12.26
   H+ + O2 + NADH + Chlorobenzene → NAD + 3-Chloro-cis-1,2-dihydroxycyclohexa-3,5-diene  (cytosol)

3. RXN-9853, EC 1.14.12.26
   H+ + O2 + NADH + 1,3-Dichlorobenzene → NAD + (1R,2S)-3,5-dichlorocyclohexa-3,5-diene-1,2-diol  (cytosol)

4. RXN-9878, EC 1.14.12.26
   H+ + O2 + NADH + o-Dichlorobenzene → NAD + (1R,2S)-3,4-dichlorocyclohexa-3,5-diene-1,2-diol  (cytosol)